# Quorum sensing - Psychrobacter sp. DAB_AL43B
KEGG pathway psyc02024
Organism: Psychrobacter sp. DAB_AL43B (Prokaryotes > Bacteria > other Gammaproteobacteria > Psychrobacter)
Projected from a reference pathway through KEGG orthologs, so not all of it need apply to this organism.
Class: Cellular Processes > Cellular community - prokaryotes

Quorum sensing (QS) is a regulatory system that allows bacteria to share information about cell density and adjust gene expression accordingly. All QS bacteria produce and release chemical signal molecules called autoinducers (AIs) that increase in concentration as a function of cell density. The most commonly studied AIs belong to one of the following three categories: acylated homoserine lactones, also referred to as AI-1, used by Gram-negative bacteria; peptide signals, used by Gram-positive bacteria; and AI-2, used by both Gram-negative and Gram-positive bacteria. QS can be divided into at least 4 steps: production of AIs by the bacterial cell; release of AIs, either actively or passively, into the surrounding environment; recognition of AIs by specific receptors; and leading to changes in gene regulation once they exceed a threshold concentration. The processes controlled by QS include virulence, competence, conjugation, antibiotic production, motility, sporulation, and biofilm formation.

## Genes
- hfq (DABAL43B_1253): RNA chaperone Hfq [K03666]
- trpE (DABAL43B_2207): anthranilate synthase component I [K01657; EC 4.1.3.27]
- trpG1 (DABAL43B_1373): anthranilate synthase component II [K01658; EC 4.1.3.27]
- trpG3 (DABAL43B_2208): anthranilate synthase component II [K01658; EC 4.1.3.27]
- aroF (DABAL43B_1229): 3-deoxy-7-phosphoheptulonate synthase [K01626; EC 2.5.1.54]
- DABAL43B_1141: Long-chain-fatty-acid-CoA ligase [K01897; EC 6.2.1.3]
- DABAL43B_1515: Long-chain-fatty-acid-CoA ligase [K01897; EC 6.2.1.3]
- fadD1 (DABAL43B_1634): AMP-dependent synthetase and ligase [K01897; EC 6.2.1.3]
- fadD3 (DABAL43B_2460): long-chain acyl-CoA synthetase [K01897; EC 6.2.1.3]
- fadD5 (DABAL43B_2461): long-chain acyl-CoA synthetase [K01897; EC 6.2.1.3]
- zur (DABAL43B_2652): Zinc uptake regulation protein [K09823]
- ribA (DABAL43B_0292): GTP cyclohydrolase II [K01497; EC 3.5.4.25]
- ribD (DABAL43B_2823): diaminohydroxyphosphoribosylaminopyrimidine deaminase / 5-amino-6-(5-phosphoribosylamino)uracil reductase [K11752; EC 3.5.4.26, 1.1.1.193]
- DABAL43B_1243: hypothetical protein [K09936]
- DABAL43B_1244: hypothetical protein [K09936]
- DABAL43B_1470: hypothetical protein [K09936]
- oprM (DABAL43B_2064): Outer membrane protein oprM [K18139]
- DABAL43B_2826: inner membrane protein translocase component [K03217]
- secE (DABAL43B_2489): preprotein translocase subunit SecE [K03073]
- secG (DABAL43B_0079): Protein-export membrane protein secG [K03075]
- secY (DABAL43B_0598): Preprotein translocase subunit secY [K03076]
- yajC (DABAL43B_1731): preprotein translocase subunit YajC [K03210]
- secA (DABAL43B_0326): preprotein translocase subunit SecA [K03070; EC 7.4.2.8]
- ftsY (DABAL43B_1333): signal recognition particle-docking protein FtsY [K03110]
- secB (DABAL43B_2043): Protein-export protein secB [K03071]
- ffh (DABAL43B_2281): Signal recognition particle GTPase [K03106; EC 3.6.5.4]
- DABAL43B_2084: hypothetical protein
